Glycolysis in Liquorilactobacillus mali KCTC 3596 = DSM 20444

Class: Carbohydrate degradation. Proteins placed by automatic annotation (unreviewed entries).

Sub-pathway: D-glyceraldehyde 3-phosphate and glycerone phosphate from D-glucose
Step 2 of 4: glucose-6-phosphate isomerase (EC 5.3.1.9). Genes: pgi (FD00_GL000475, J0L7P7)
  alpha-D-glucose 6-phosphate = beta-D-fructose 6-phosphate [RHEA:11816]
Step 3 of 4: 6-phosphofructokinase (EC 2.7.1.11). Genes: pfkA (FD00_GL000959, A0A0R2EBX2)
  beta-D-fructose 6-phosphate + ATP = beta-D-fructose 1,6-bisphosphate + ADP + H(+) [RHEA:16109]

Sub-pathway: D-glyceraldehyde 3-phosphate from glycerone phosphate
Step 1 of 1: triose-phosphate isomerase (EC 5.3.1.1). Genes: tpiA (FD00_GL000016, J0UTR2)
  D-glyceraldehyde 3-phosphate = dihydroxyacetone phosphate [RHEA:18585]

Sub-pathway: pyruvate from D-glyceraldehyde 3-phosphate
Step 2 of 5: phosphoglycerate kinase (EC 2.7.2.3). Genes: pgk (FD00_GL000015, J0L730)
  (2R)-3-phosphoglycerate + ATP = (2R)-3-phospho-glyceroyl phosphate + ADP [RHEA:14801]
Step 3 of 5: phosphoglycerate mutase (2,3-diphosphoglycerate-dependent) (EC 5.4.2.11); phosphoglycerate mutase (2,3-diphosphoglycerate-independent) (EC 5.4.2.12). Genes: gpmA (FD00_GL000640, J0KZM6), gpmA (FD00_GL001929, A0A0R2DXW4)
  (2R)-2-phosphoglycerate = (2R)-3-phosphoglycerate [RHEA:15901]
Step 4 of 5: phosphopyruvate hydratase (EC 4.2.1.11). Genes: eno (FD00_GL000017, J1F4M2)
  (2R)-2-phosphoglycerate = phosphoenolpyruvate + H2O [RHEA:10164]
Step 5 of 5: pyruvate kinase (EC 2.7.1.40). Genes: FD00_GL000960 (J1F1T2)
  pyruvate + ATP = phosphoenolpyruvate + ADP + H(+) [RHEA:18157]
